UDP-alpha-D-xylose biosynthesis in Thioclava indica

Class: Nucleotide-sugar biosynthesis. Proteins placed by automatic annotation (unreviewed entries).

Other members. Genes: DT23_16245 (A0A074JLZ3), DT23_16075 (A0A074JQI9)
